A KEGG organism pathway
Organism: Pradoshia sp. D12 (Prokaryotes > Bacteria > Bacilli > Pradoshia)
The steps and any description are KEGG's general ones. This genome's genes are matched to them by orthology.

Reaction sequence 1:
(1) beta-D-Glucose 6-phosphate => D-Glucono-1,5-lactone 6-phosphate. beta-D-Glucose 6-phosphate + NADP+ <=> D-Glucono-1,5-lactone 6-phosphate + NADPH + H+ (R02736, EC 1.1.1.363, 1.1.1.49). Catalysed by glucose-6-phosphate 1-dehydrogenase: F7984_12815. Alternatively: beta-D-Glucose 6-phosphate + NAD+ <=> D-Glucono-1,5-lactone 6-phosphate + NADH + H+ (R10907, EC 1.1.1.363). Catalysed by glucose-6-phosphate 1-dehydrogenase: F7984_12815.
(2) D-Glucono-1,5-lactone 6-phosphate => 6-Phospho-D-gluconate. D-Glucono-1,5-lactone 6-phosphate + H2O <=> 6-Phospho-D-gluconate (R02035, EC 3.1.1.31). Catalysed by 6-phosphogluconolactonase: F7984_05685.
(3) 6-Phospho-D-gluconate => D-Ribulose 5-phosphate. 6-Phospho-D-gluconate + NADP+ <=> D-Ribulose 5-phosphate + CO2 + NADPH + H+ (R01528, EC 1.1.1.44). Catalysed by 6-phosphogluconate dehydrogenase: gnd (F7984_07425), gndA (F7984_13075). Alternatively: 6-Phospho-D-gluconate + NAD+ <=> D-Ribulose 5-phosphate + CO2 + NADH + H+ (R10221, EC 1.1.1.343). Catalysed by 6-phosphogluconate dehydrogenase: gnd, gndA.
(4) D-Ribulose 5-phosphate <=> D-Xylulose 5-phosphate (R01529, EC 5.1.3.1). Catalysed by ribulose-phosphate 3-epimerase: F7984_06590.
(5) From the product of step 3: D-Ribulose 5-phosphate <=> D-Ribose 5-phosphate. D-Ribose 5-phosphate <=> D-Ribulose 5-phosphate (R01056, EC 5.3.1.6). Catalysed by ribose 5-phosphate isomerase B: rpiB (F7984_18075).
(6) D-Ribose 5-phosphate + D-Xylulose 5-phosphate <=> Sedoheptulose 7-phosphate + D-Glyceraldehyde 3-phosphate. Sedoheptulose 7-phosphate + D-Glyceraldehyde 3-phosphate <=> D-Ribose 5-phosphate + D-Xylulose 5-phosphate (R01641, EC 2.2.1.1). Catalysed by transketolase: tkt (F7984_08800).
(7) Sedoheptulose 7-phosphate + D-Glyceraldehyde 3-phosphate <=> D-Erythrose 4-phosphate + D-Fructose 6-phosphate (R08575, EC 2.2.1.2). Catalysed by transaldolase: fsa (F7984_18140).
(8) D-Erythrose 4-phosphate + D-Xylulose 5-phosphate <=> D-Fructose 6-phosphate + D-Glyceraldehyde 3-phosphate. D-Fructose 6-phosphate + D-Glyceraldehyde 3-phosphate <=> D-Erythrose 4-phosphate + D-Xylulose 5-phosphate (R01067, EC 2.2.1.1). Catalysed by transketolase: tkt.
(9) D-Fructose 6-phosphate <=> alpha-D-Glucose 6-phosphate. alpha-D-Glucose 6-phosphate <=> D-Fructose 6-phosphate (R13199, EC 5.3.1.9). Catalysed by glucose-6-phosphate isomerase: F7984_16145.
(10) alpha-D-Glucose 6-phosphate <=> beta-D-Glucose 6-phosphate (R02739, EC 5.3.1.9). Catalysed by glucose-6-phosphate isomerase: F7984_16145.

Reaction sequence 2 (genes listed for only part of it):
(1) D-Ribulose 5-phosphate + Formaldehyde <=> D-arabino-Hex-3-ulose 6-phosphate. Reaction R05338. No gene is listed for this step.
(2) D-arabino-Hex-3-ulose 6-phosphate <=> D-Fructose 6-phosphate. Reaction R05339. No gene is listed for this step.
(3) D-Fructose 6-phosphate => D-Fructose 1,6-bisphosphate. ATP + D-Fructose 6-phosphate <=> ADP + D-Fructose 1,6-bisphosphate (R00756, EC 2.7.1.11). Catalysed by 6-phosphofructokinase 1: pfkA (F7984_15175).
(4) D-Fructose 1,6-bisphosphate <=> D-Glyceraldehyde 3-phosphate. D-Fructose 1,6-bisphosphate <=> Glycerone phosphate + D-Glyceraldehyde 3-phosphate (R01068, EC 4.1.2.13). Catalysed by fructose-bisphosphate aldolase, class II: F7984_18145.

Further reactions:
- 2-Dehydro-3-deoxy-6-phospho-D-gluconate <=> D-Glyceraldehyde 3-phosphate + Pyruvate (R05605, EC 4.1.2.14). Catalysed by 2-dehydro-3-deoxyphosphogluconate aldolase / (4S)-4-hydroxy-2-oxoglutarate aldolase: eda (F7984_09715), F7984_16970.
- D-Ribose 5-phosphate <=> 5-Phospho-alpha-D-ribose 1-diphosphate. ATP + D-Ribose 5-phosphate <=> AMP + 5-Phospho-alpha-D-ribose 1-diphosphate (R01049, EC 2.7.6.1). Catalysed by ribose-phosphate pyrophosphokinase: F7984_00270.
- 2-Dehydro-3-deoxy-D-gluconate => 2-Dehydro-3-deoxy-6-phospho-D-gluconate. ATP + 2-Dehydro-3-deoxy-D-gluconate <=> ADP + 2-Dehydro-3-deoxy-6-phospho-D-gluconate (R01541, EC 2.7.1.45). Catalysed by 2-dehydro-3-deoxygluconokinase: F7984_09900, F7984_16960.
- D-Xylulose 5-phosphate => D-Glyceraldehyde 3-phosphate. D-Xylulose 5-phosphate + Orthophosphate <=> Acetyl phosphate + D-Glyceraldehyde 3-phosphate + H2O (R01621, EC 4.1.2.9). Catalysed by xylulose-5-phosphate/fructose-6-phosphate phosphoketolase: F7984_02080.
- D-Fructose 1,6-bisphosphate => D-Fructose 6-phosphate. D-Fructose 1,6-bisphosphate + H2O <=> D-Fructose 6-phosphate + Orthophosphate (R00762, EC 3.1.3.11). Catalysed by fructose-1,6-bisphosphatase II: glpX (F7984_03895); fructose-1,6-bisphosphatase III: F7984_10070.
- alpha-D-Glucose 6-phosphate <=> beta-D-Fructose 6-phosphate (R02740, EC 5.3.1.9). Catalysed by glucose-6-phosphate isomerase: F7984_16145.
- D-Gluconic acid => 6-Phospho-D-gluconate. ATP + D-Gluconic acid <=> ADP + 6-Phospho-D-gluconate (R01737, EC 2.7.1.12). Catalysed by gluconokinase: gntK (F7984_05700).
- D-Ribose <=> D-Ribose 5-phosphate. ATP + D-Ribose <=> ADP + D-Ribose 5-phosphate (R01051, EC 2.7.1.15). Catalysed by ribokinase: rbsK (F7984_00970), rbsK (F7984_02535).
- alpha-D-Ribose 1-phosphate <=> D-Ribose 5-phosphate (R01057, EC 5.4.2.2, 5.4.2.7). Catalysed by phosphoglucomutase: F7984_03505; phosphopentomutase: deoB (F7984_11855).
- beta-D-Glucose <=> D-Glucono-1,5-lactone. beta-D-Glucose + NAD+ <=> D-Glucono-1,5-lactone + NADH + H+ (R01520, EC 1.1.1.47). Catalysed by glucose 1-dehydrogenase: F7984_03850.
- beta-D-Glucose <=> D-Glucono-1,5-lactone. beta-D-Glucose + NADP+ <=> D-Glucono-1,5-lactone + NADPH + H+ (R01521, EC 1.1.1.47). Catalysed by glucose 1-dehydrogenase: F7984_03850.
- 2-Deoxy-D-ribose 1-phosphate <=> 2-Deoxy-D-ribose 5-phosphate (R02749, EC 5.4.2.7). Catalysed by phosphopentomutase: deoB.
- 2-Deoxy-D-ribose 5-phosphate <=> D-Glyceraldehyde 3-phosphate. 2-Deoxy-D-ribose 5-phosphate <=> D-Glyceraldehyde 3-phosphate + Acetaldehyde (R01066, EC 4.1.2.4). Catalysed by deoxyribose-phosphate aldolase: deoC (F7984_18495).
- Deoxyribose <=> 2-Deoxy-D-ribose 5-phosphate. 2-Deoxy-D-ribose 5-phosphate + ADP <=> Deoxyribose + ATP (R02750, EC 2.7.1.15, 2.7.1.229). Catalysed by ribokinase: rbsK.

Name of this pathway: Pentose phosphate pathway - Pradoshia sp. D12
KEGG pathway prd00030
Class: Metabolism > Carbohydrate metabolism

Modules complete in this genome:
- Pentose phosphate pathway (Pentose phosphate cycle) (M00004)
- PRPP biosynthesis, ribose-5P => PRPP (M00005)
- Pentose phosphate pathway, oxidative phase, glucose-6P => ribulose-5P (M00006)
- Pentose phosphate pathway, non-oxidative phase, fructose-6P => ribose-5P (M00007)
- Galacturonate degradation, bacteria, galacturonate => pyruvate + glyceraldehyde-3P (M00631)
